# Redox homeostasis > ascorbate-based redox regulation > ascorbate metabolism > L-galactose biosynthesis pathway > L-galactono-1,4-lactone dehydrogenase (GLDH)

Organism: Oryza sativa ssp. indica
Source: MapMan bin assignment (PLAZA 5.0)

Genes assigned to this bin (2):
- OsR498G1220911800.01
- OsR498G1119403800.01

Identifier: 10.5.6.1.8
Parent bin: Redox homeostasis > ascorbate-based redox regulation > ascorbate metabolism > L-galactose biosynthesis pathway
